Organism: Aquisalibacillus elongatus. Proteins placed by automatic annotation (unreviewed entries).

Sub-pathway: chorismate from D-erythrose 4-phosphate and phosphoenolpyruvate
Step 2 of 7: 3-dehydroquinate synthase (EC 4.2.3.4). Genes: aroB (EDC24_0655, A0A3N5CET4)
  7-phospho-2-dehydro-3-deoxy-D-arabino-heptonate = 3-dehydroquinate + phosphate [RHEA:21968]
Step 3 of 7: 3-dehydroquinate dehydratase (EC 4.2.1.10). Genes: aroQ (EDC24_0536, A0A3N5C828)
  3-dehydroquinate = 3-dehydroshikimate + H2O [RHEA:21096]
Step 4 of 7: shikimate dehydrogenase (NADP(+)) (EC 1.1.1.25). Genes: aroE (EDC24_0439, A0A3N5CED6)
  shikimate + NADP(+) = 3-dehydroshikimate + NADPH + H(+) [RHEA:17737]
Step 5 of 7: shikimate kinase (EC 2.7.1.71). Genes: aroK (EDC24_0525, A0A3N5C821)
  shikimate + ATP = 3-phosphoshikimate + ADP + H(+) [RHEA:13121]
Step 6 of 7: 3-phosphoshikimate 1-carboxyvinyltransferase (EC 2.5.1.19). Genes: aroA (EDC24_0656, A0A3N5C8C3)
  3-phosphoshikimate + phosphoenolpyruvate = 5-O-(1-carboxyvinyl)-3-phosphoshikimate + phosphate [RHEA:21256]
Step 7 of 7: chorismate synthase (EC 4.2.3.5). Genes: aroC (EDC24_0654, A0A3N5BKH9)
  5-O-(1-carboxyvinyl)-3-phosphoshikimate = chorismate + phosphate [RHEA:21020]

Pathway: chorismate biosynthesis (metabolic intermediate biosynthesis) in Aquisalibacillus elongatus.
